L-cysteine biosynthesis in Callithrix jacchus

Class: Amino-acid biosynthesis. Proteins placed by automatic annotation (unreviewed entries).

Sub-pathway: L-cysteine from L-homocysteine and L-serine
Step 1 of 2: cystathionine beta-synthase (EC 4.2.1.22). Genes: ENSCJAG00000015824.5 (F6R0S5), CBS (F6SUE8)
  L-homocysteine + L-serine = L,L-cystathionine + H2O [RHEA:10112]
Step 2 of 2: cystathionine gamma-lyase (EC 4.4.1.1); homocysteine desulfhydrase (EC 4.4.1.2). Genes: CTH (F7H0R1)
  L,L-cystathionine + H2O = 2-oxobutanoate + L-cysteine + NH4(+) [RHEA:14005]
  L-homocysteine + H2O = 2-oxobutanoate + hydrogen sulfide + NH4(+) + H(+) [RHEA:14501]
  L-homoserine = 2-oxobutanoate + NH4(+) [RHEA:24923]
  L-cysteine + H2O = hydrogen sulfide + pyruvate + NH4(+) + H(+) [RHEA:24931]
  L-selenocystathionine + H2O = L-selenocysteine + 2-oxobutanoate + NH4(+) [RHEA:31151]
Step 2 of 2: cystathionine gamma-lyase (EC 4.4.1.1); homocysteine desulfhydrase (EC 4.4.1.2). Genes: CTH (F7H5U4)
  L,L-cystathionine + H2O = 2-oxobutanoate + L-cysteine + NH4(+) [RHEA:14005]
  L-homoserine = 2-oxobutanoate + NH4(+) [RHEA:24923]
  L-cysteine + H2O = hydrogen sulfide + pyruvate + NH4(+) + H(+) [RHEA:24931]
  L-homocysteine + H2O = 2-oxobutanoate + hydrogen sulfide + NH4(+) + H(+) [RHEA:14501]
  L-selenocystathionine + H2O = L-selenocysteine + 2-oxobutanoate + NH4(+) [RHEA:31151]

Not placed at a step:
Other members. Genes: CTH (U3DFB6)
